L-proline degradation into L-glutamate in Nonomuraea dietziae

Class: Amino-acid degradation. Proteins placed by automatic annotation (unreviewed entries).

Sub-pathway: L-glutamate from L-proline
Step 1 of 2: proline dehydrogenase (EC 1.5.5.2). Genes: FHR33_005062 (A0A7W5YQ46)
  L-proline + a quinone = (S)-1-pyrroline-5-carboxylate + a quinol + H(+) [RHEA:23784]
Step 2 of 2: L-glutamate gamma-semialdehyde dehydrogenase (EC 1.2.1.88). Genes: FHR33_008303 (A0A7W5YF25)
  L-glutamate 5-semialdehyde + NAD(+) + H2O = L-glutamate + NADH + 2 H(+) [RHEA:30235]
